Organism: Trinickia soli. Proteins placed by automatic annotation (unreviewed entries).

Sub-pathway: glutathione from L-cysteine and L-glutamate
Step 1 of 2: glutamate--cysteine ligase (EC 6.3.2.2). Genes: gshA (C0Z19_22295, A0A2N7VP94)
  L-cysteine + L-glutamate + ATP = gamma-L-glutamyl-L-cysteine + ADP + phosphate + H(+) [RHEA:13285]
Step 2 of 2: glutathione synthase (EC 6.3.2.3). Genes: gshB (C0Z19_10775, A0A2N7W7M3)
  gamma-L-glutamyl-L-cysteine + glycine + ATP = glutathione + ADP + phosphate + H(+) [RHEA:13557]

Pathway: glutathione biosynthesis (sulfur metabolism) in Trinickia soli.
